One subsystem of 9755 (GEMsforTrophicLevels), a genome-scale metabolic model of Physeter macrocephalus: 48 reactions and 50 genes.

1. HMR_3877, EC 3.3.1.1
   H2O + SAH → adenosine + homocysteine  (cytosol)
   Genes: AHCYL2 or AHCYL1 or LOC112062599 or ENSPCTG00005007578 or ENSPCTG00005009300
   Evidence: PMID 8093102

2. HMR_3879, EC 4.2.1.22
   homocysteine + serine → H2O + L-cystathionine  (cytosol)
   Genes: CBS
   Evidence: PMID 681363

3. HMR_3881, EC 4.4.1.1
   H2O + L-cystathionine → 2-oxobutyrate + cysteine + H+ + NH3  (cytosol)
   Genes: CTH
   Evidence: PMID 10212249, 629532

4. HMR_3912, EC 2.6.1.1, 2.6.1.3
   AKG + cysteine ⇌ glutamate + mercaptopyruvate  (cytosol)
   Genes: GOT1 or GOT2
   Evidence: PMID 7426616, 7719646

5. HMR_5391, EC 2.6.1.5
   4-methylthio-2-oxobutanoic acid + glutamate → AKG + methionine  (cytosol)
   Genes: TAT

6. HMR_8066, EC 2.6.1.1, 2.6.1.3
   3-sulfopyruvate + glutamate ⇌ AKG + L-cysteate  (cytosol)
   Genes: GOT1 or GOT2

7. HMR_3875, EC 2.5.1.6
   ATP + H2O + methionine → Pi + PPi + SAM  (cytosol)
   Genes: MAT2B or MAT1A or MAT2A
   Evidence: PMID 7213623

8. HMR_3919, EC 3.5.1.14
   H2O + N-acetylmethionine ⇌ acetate + methionine  (cytosol)
   Genes: LOC102982112
   Evidence: PMID 9518469

9. HMR_5390, EC 1.4.3.2
   H2O + methionine + O2 → 4-methylthio-2-oxobutanoic acid + H+ + H2O2 + NH3  (cytosol)
   Genes: IL4I1

10. Methionine Transaminase, EC 3.1.1.3
   methionine + pyruvate ⇌ alanine + 4-Methyl-Thio-Oxo-Butyrate  (cytosol)
   Evidence: PMID 1770796, 3689352, 7848263, 619045

11. Methionine Decarboxylase, EC 3.1.1.3
   H+ + 4-Methyl-Thio-Oxo-Butyrate → CO2 + 3-Methyl-Thio-Propionate  (cytosol)
   Evidence: PMID 100496, 619045

12. HMR_3928, EC 2.8.1.2
   H+ + mercaptopyruvate + sulfite → H2S2O3 + pyruvate  (cytosol)
   Genes: TST or MPST
   Evidence: PMID 1953758, 851908

13. L-Cysteine L-Homocysteine-Lyase (Deaminating), EC 4.4.1.1
   cysteine + H2O ⇌ H+ + H2S + NH4+ + pyruvate  (cytosol)
   Genes: CTH
   Evidence: PMID 10212249, 629532

14. HMR_4323, EC 4.2.1.22
   H+ + H2S + serine → cysteine + H2O  (cytosol)
   Genes: CBS
   Evidence: PMID 681363

15. HMR_3995, EC 1.8.1.9
   cystine + H+ + NADPH ⇌ 2 cysteine + NADP+  (cytosol)
   Genes: TXNRD2 or ATG9B or TXNRD1 or TXNRD3
   Evidence: PMID 18042542

16. L-Cysteine:NAD+ Oxidoreductase;, EC 1.8.1.6
   cystine + H+ + NADH ⇌ 2 cysteine + NAD+  (cytosol)

17. HMR_4302, EC 4.4.1.1, 4.4.1.8
   cysteine + H2O → 2 H+ + H2S + NH3 + pyruvate  (cytosol)
   Genes: CTH
   Evidence: PMID 10212249, 629532

18. HMR_8682
   cystine + 2 GSH ⇌ 2 cysteine + GSSG  (cytosol)

19. HMR_8685
   3-mercaptolactate + cysteine + NAD+ → 3-mercaptolactate-cysteine-disulfide + H+ + NADH  (cytosol)

20. Formation of Sulfocysteine
   cysteine + H+ + sulfite ⇌ S-Sulfo-L-Cysteine  (cytosol)
   Evidence: PMID 2621485

21. Formation of Homocystine
   2 GSH + L-Homocystine ⇌ GSSG + 2 homocysteine  (cytosol)
   Evidence: PMID 6808450, 24302617

22. HMR_3917, EC 2.1.1.13
   5-methyl-THF + homocysteine → H+ + methionine + THF  (cytosol)
   Genes: MTR
   Evidence: PMID 7961628, 9013615

23. HMR_3920, EC 3.1.1.2
   H2O + homocysteine-thiolactone ⇌ H+ + homocysteine  (cytosol)
   Genes: PON3 or PON2
   Evidence: PMID 12234471, 11226414

24. 3-Mercaptopyruvate:Cyanide Sulfurtransferase, EC 2.8.1.2
   mercaptopyruvate + sulfite → pyruvate + thiosulfate  (cytosol)
   Genes: TST or MPST

25. HMR_6518, EC 2.8.1.2
   hydrogen-cyanide + mercaptopyruvate → H+ + pyruvate + thiocyanate  (cytosol)
   Genes: TST or MPST

26. HMR_6523, EC 1.11.1.7, 1.2.4.4, 1.8.1.4
   H+ + H2O2 + thiocyanate ⇌ H2O + hypothiocyanite  (cytosol)
   Genes: BCKDHB or ENSPCTG00005003571 or DLD or BCKDHA or PXDN or PRDX6 or LPO or EPX or TMEM91

27. HMR_6519, EC 1.1.1.27
   3-mercaptolactate + NAD+ ⇌ H+ + mercaptopyruvate + NADH  (cytosol)
   Genes: LOC102976495 or UEVLD

28. HMR_3922, EC 2.3.1.1
   CoA + H+ + N-acetyl-L-cystathionine ⇌ acetyl-CoA + L-cystathionine  (mitochondria)
   Genes: NAGS
   Evidence: PMID 7126172

29. HMR_5418, EC 2.3.1.1
   CoA + H+ + N-acetylmethionine ⇌ acetyl-CoA + methionine  (mitochondria)
   Genes: NAGS
   Evidence: PMID 12594532, 12459178

30. HMR_5419, EC 2.3.1.1
   CoA + H+ + N-acetyl-L-cysteine ⇌ acetyl-CoA + cysteine  (mitochondria)
   Genes: NAGS
   Evidence: PMID 8898873, 7126172

31. HMR_8684, EC 2.6.1.1
   AKG + cysteine ⇌ glutamate + mercaptopyruvate  (mitochondria)
   Genes: GOT2

32. HMR_8067, EC 2.6.1.1, 2.6.1.3
   3-sulfopyruvate + glutamate ⇌ AKG + L-cysteate  (mitochondria)
   Genes: GOT2

33. HMR_4072, EC 2.1.1.37
   DNA + SAM → DNA-5-methylcytosine + H+ + SAH  (cytosol)
   Genes: (DNMT1 and DNMT3B) or TRDMT1 or DNMT3L or DNMT3A

34. HMR_5381
   PAPS + thioredoxin → 2 H+ + oxidized thioredoxin + PAP + sulfite  (cytosol)
   Genes: LOC102978307

35. HMR_5385, EC 5.3.1.23
   methylthioribose-1p → S-methyl-5-thio-D-ribulose-1-phosphate  (cytosol)
   Genes: MRI1

36. HMR_5386, EC 4.2.1.109
   S-methyl-5-thio-D-ribulose-1-phosphate → 2,3-diketo-5-methylthiopentyl-1-phosphate + H2O  (cytosol)
   Genes: APIP

37. Acireductone Synthase, EC 3.1.3.77
   2,3-diketo-5-methylthiopentyl-1-phosphate + H2O → 1,2-dihydroxy-5-(methylthio)pent-1-en-3-one + Pi  (cytosol)
   Genes: ENSPCTG00005011501
   Evidence: PMID 21749716

38. HMR_5388, EC 1.13.11.53
   1,2-dihydroxy-5-(methylthio)pent-1-en-3-one + O2 → 3-(methylthio)propionic acid + CO + formate + 2 H+  (cytosol)
   Genes: ADI1

39. Acireductone Dixoygenase 1, EC 1.13.11.54
   1,2-dihydroxy-5-(methylthio)pent-1-en-3-one + O2 → 4-methylthio-2-oxobutanoic acid + formate + 2 H+  (cytosol)
   Genes: ADI1
   Evidence: PMID 21749716

40. HMR_6520, EC 2.8.1.1
   hydrogen-cyanide + thiosulfate ⇌ H+ + sulfite + thiocyanate  (mitochondria)
   Genes: TST or MPST
   Evidence: PMID 1953758, 9070219

41. HMR_4189, EC 1.8.3.1
   H2O + O2 + sulfite → H2O2 + sulfate  (mitochondria)
   Genes: SUOX
   Evidence: PMID 12763039, 16475804, 17459792

42. HMR_8062
   dehydroalanine + NADPH + PAPS → L-cysteate + NADP+ + PAP  (cytosol)
   Genes: LOC102978307

43. HMR_8068, EC 1.1.1.37
   (S)-3-sulfolactate + NAD+ ⇌ 3-sulfopyruvate + H+ + NADH  (cytosol)
   Genes: MDH1 or MDH1B

44. HMR_8069, EC 1.1.1.37
   (S)-3-sulfolactate + NAD+ ⇌ 3-sulfopyruvate + H+ + NADH  (mitochondria)
   Genes: MDH2

45. HMR_8641, EC 2.1.1.37
   DNA + SAM → DNA-5-methylcytosine + H+ + SAH  (nucleus)
   Genes: (DNMT1 and DNMT3B) or TRDMT1 or DNMT3L or DNMT3A

46. HMR_8683
   cystine + H2O → H+ + NH3 + pyruvate + thiocysteine  (cytosol)
   Genes: CTH

47. Hypotaurine Oxidase, Extracellular
   O2 + 2 hypotaurine → 2 taurine  (extracellular)

48. L-Aspartate-4-semialdehyde:NADP+ oxidoreductase (phosphorylating), EC 1.2.1.11
   NADP+ + Pi + L-Aspartate 4-semialdehyde ⇌ H+ + NADPH + 4-Phospho-L-aspartate  (cytosol)

Subsystem: Cysteine and methionine metabolism